Organism: Nonomuraea zeae. Proteins placed by automatic annotation (unreviewed entries).

Sub-pathway: 5-aminolevulinate from L-glutamyl-tRNA(Glu)
Step 1 of 2: glutamyl-tRNA reductase (EC 1.2.1.70). Genes: hemA (ETD85_02940, A0A5S4H2V4)
  (S)-4-amino-5-oxopentanoate + tRNA(Glu) + NADP(+) = L-glutamyl-tRNA(Glu) + NADPH + H(+) [RHEA:12344]
Step 2 of 2: glutamate-1-semialdehyde 2,1-aminomutase (EC 5.4.3.8). Genes: hemL (ETD85_02915, A0A5S4H1K6)
  (S)-4-amino-5-oxopentanoate = 5-aminolevulinate [RHEA:14265]

Sub-pathway: coproporphyrinogen-III from 5-aminolevulinate
Step 1 of 4: porphobilinogen synthase (EC 4.2.1.24). Genes: hemB (ETD85_02925, A0A5S4H1D1)
  2 5-aminolevulinate = porphobilinogen + 2 H2O + H(+) [RHEA:24064]
Step 4 of 4: uroporphyrinogen decarboxylase (EC 4.1.1.37). Genes: hemE (ETD85_47135, A0A5S4FUC9), hemE (ETD85_35855, A0A5S4G605)
  uroporphyrinogen III + 4 H(+) = coproporphyrinogen III + 4 CO2 [RHEA:19865]

Pathway: protoporphyrin-IX biosynthesis (porphyrin-containing compound metabolism) in Nonomuraea zeae.
